Aspergillus_sclerotiicarbonarius_cbs_121057_gca_003184635.Aspscle1-O--99.81223132091849 (zoey-rw/soil_microbe_GEMs): Fatty Acid Degradation
Organism: Aspergillus sclerotiicarbonarius CBS 121057
6 reactions and 6 genes.
The model file names no subsystems; reactions are grouped by the subsystem or pathway that their identifiers have in BiGG, VMH, KEGG or MetaCyc, so a group may be only a fragment of its pathway.

1. primary alcohol:NAD+ oxidoreductase (1.1.1.1)
   2-Methylbutanal + H+ + NADH(2-) <=> 2-methylbutan-1-ol + NAD(1-)  (cytosol)
   Genes: PYI00594

2. primary alcohol:NAD+ oxidoreductase (1.1.1.1)
   2-methylpropanal + H+ + NADH(2-) <=> isobutanol + NAD(1-)  (cytosol)
   Genes: PYI00594

3. (S)-3-Hydroxybutanoyl-CoA:NAD+ oxidoreductase (1.1.1.35), EC 1.1.1.211, 2.3.1.16
   (R)-3-hydroxy-butanoyl-CoA + NAD(1-) => acetoacetyl-CoA(4-) + H+ + NADH(2-)  (peroxisome)
   Genes: PYI06422 or PYI08203 or PYI08713 or PYI10556

4. acetyl-CoA:acetyl-CoA C-acetyltransferase (2.3.1.9)
   2 acetyl-CoA(4-) <=> acetoacetyl-CoA(4-) + coenzyme A(4-)  (peroxisome)
   Genes: PYI11052

5. acetyl-CoA:acetyl-CoA C-acetyltransferase (2.3.1.9)
   2 acetyl-CoA(4-) <=> acetoacetyl-CoA(4-) + coenzyme A(4-)  (cytosol)
   Genes: PYI11052

6. acetyl-CoA:acetyl-CoA C-acetyltransferase (2.3.1.9)
   2 acetyl-CoA(4-) <=> acetoacetyl-CoA(4-) + coenzyme A(4-)  (mitochondrion)
   Genes: PYI11052